Alanine and aspartate metabolism in Rubeoparvulum massiliense DSM 100479
Subsystem of AGORA2 Rubeoparvulum massiliense DSM 100479, a genome-scale metabolic model of Rubeoparvulum massiliense DSM 100479, version 2.01. It holds 10 reactions and 14 genes.

1. Alanine dehydrogenase (EC 1.4.1.1)
   L-alanine + Water + Nicotinamide adenine dinucleotide <=> proton + Nicotinamide adenine dinucleotide - reduced + Ammonium + Pyruvate  (cytosol)
   Genes: BN1691_RS10745

2. Alanine Racemase, EC 5.1.1.1
   L-alanine <=> D-alanine  (cytosol)
   Genes: BN1691_RS03850 or (BN1691_RS08640 or BN1691_RS10710)

3. D-alanine--D-alanine ligase (EC 6.3.2.4)
   2 D-alanine + ATP => ADP + D-Alanyl-D-alanine + proton + hydrogenphosphate  (cytosol)
   Genes: BN1691_RS00635

4. aspartase racemase, EC 5.1.1.13
   D-aspartate <=> L-aspartate  (cytosol)
   Genes: BN1691_RS10710 or BN1691_RS08640

5. Argininosuccinate Synthase, EC 6.3.4.5
   L-aspartate + ATP + L-citrulline => AMP + N(omega)-(L-Arginino)succinate + proton + Diphosphate  (cytosol)
   Genes: BN1691_RS13590

6. Argininosuccinate Lyase, EC 4.3.2.1
   N(omega)-(L-Arginino)succinate <=> L-arginine + Fumarate  (cytosol)
   Genes: BN1691_RS08045

7. Asparagine Synthase (Glutamine-Hydrolysing), EC 6.3.5.4
   L-aspartate + ATP + L-glutamine + Water => AMP + L-asparagine + L-glutamate + proton + Diphosphate  (cytosol)
   Genes: BN1691_RS00795

8. L-Asparagine Amidohydrolase / Cyanoamino Acid Metabolism / Nitrogen Metabolism Ec:3.5.1.1 Ec:3.5.1.38
   L-asparagine + Water => L-aspartate + Ammonium  (cytosol)
   Genes: BN1691_RS11450 or BN1691_RS09495

9. L-aspartase, EC 4.3.1.1
   L-aspartate => Fumarate + Ammonium  (cytosol)
   Genes: BN1691_RS08215 or BN1691_RS01515

10. Aspartate Transaminase, EC 2.6.1.1
   2-Oxoglutarate + L-aspartate <=> L-glutamate + Oxaloacetate  (cytosol)
   Genes: BN1691_RS08835 or BN1691_RS07900

Genes: BN1691_RS00635, BN1691_RS10745, BN1691_RS03850, BN1691_RS08640, BN1691_RS10710, BN1691_RS08045, BN1691_RS13590, BN1691_RS00795, BN1691_RS08215, BN1691_RS01515, BN1691_RS08835, BN1691_RS07900, BN1691_RS11450, BN1691_RS09495